Tetrahydrofolate interconversion in Achromobacter pulmonis

Class: One-carbon metabolism. Proteins placed by automatic annotation (unreviewed entries).

Member: glycine hydroxymethyltransferase (EC 2.1.2.1). Genes: glyA (C1I89_29400, A0A2N8KAM7), glyA (C1I89_18770, A0A2N8KHU8), glyA (LMG26788_04415, A0A6S7EAR8)
  (6R)-5,10-methylene-5,6,7,8-tetrahydrofolate + glycine + H2O = (6S)-5,6,7,8-tetrahydrofolate + L-serine [RHEA:15481]
Member: methylenetetrahydrofolate reductase (NADH) (EC 1.5.1.54); methylenetetrahydrofolate reductase [NAD(P)H] (EC 1.5.1.20). Genes: metF (C1I89_25420, A0A2N8KCM9), metF (LMG26788_02783, A0A6S7DPN0)
  (6S)-5-methyl-5,6,7,8-tetrahydrofolate + NAD(+) = (6R)-5,10-methylene-5,6,7,8-tetrahydrofolate + NADH + H(+) [RHEA:19821]
Member: methylenetetrahydrofolate dehydrogenase (NADP(+)) (EC 1.5.1.5); methenyltetrahydrofolate cyclohydrolase (EC 3.5.4.9). Genes: folD (LMG26788_03325, A0A6S7D7V5)
  (6R)-5,10-methylene-5,6,7,8-tetrahydrofolate + NADP(+) = (6R)-5,10-methenyltetrahydrofolate + NADPH [RHEA:22812]
  (6R)-5,10-methenyltetrahydrofolate + H2O = (6R)-10-formyltetrahydrofolate + H(+) [RHEA:23700]
Member: methenyltetrahydrofolate cyclohydrolase (EC 3.5.4.9); methylenetetrahydrofolate dehydrogenase (NADP(+)) (EC 1.5.1.5). Genes: folD (C1I89_00510, A0A2N8KNA0)
  (6R)-5,10-methenyltetrahydrofolate + H2O = (6R)-10-formyltetrahydrofolate + H(+) [RHEA:23700]
  (6R)-5,10-methylene-5,6,7,8-tetrahydrofolate + NADP(+) = (6R)-5,10-methenyltetrahydrofolate + NADPH [RHEA:22812]
